A KEGG organism pathway
Organism: Enterococcus sp. SB12 (Prokaryotes > Bacteria > Bacilli > Enterococcus)
Derived from the reference map by orthology, which does not show that the pathway is active here.
Only part of this genome's gene assignments is listed here.

Reactions:
Pyruvate => (S)-2-Acetolactate. (S)-2-Acetolactate + CO2 <=> 2 Pyruvate (R00226, EC 2.2.1.6). Catalysed by acetolactate synthase I/II/III large subunit: alsS (RBL01_004450).
3-Methyl-2-oxobutanoic acid => L-Valine. L-Valine + 2-Oxoglutarate <=> 3-Methyl-2-oxobutanoic acid + L-Glutamate (R01214, EC 2.6.1.42). Catalysed by branched-chain amino acid aminotransferase: RBL01_007040.
2-Oxobutanoate => (S)-2-Aceto-2-hydroxybutanoate. Pyruvate + 2-Oxobutanoate <=> (S)-2-Aceto-2-hydroxybutanoate + CO2 (R08648, EC 2.2.1.6). Catalysed by acetolactate synthase I/II/III large subunit: alsS.
(S)-3-Methyl-2-oxopentanoic acid => L-Isoleucine. L-Isoleucine + 2-Oxoglutarate <=> (S)-3-Methyl-2-oxopentanoic acid + L-Glutamate (R02199, EC 2.6.1.42). Catalysed by branched-chain amino acid aminotransferase: RBL01_007040.
L-Leucine <=> 4-Methyl-2-oxopentanoate. L-Leucine + 2-Oxoglutarate <=> 4-Methyl-2-oxopentanoate + L-Glutamate (R01090, EC 2.6.1.42). Catalysed by branched-chain amino acid aminotransferase: RBL01_007040.

This pathway is Valine, leucine and isoleucine biosynthesis - Enterococcus sp. SB12.
KEGG pathway enq00290
Class: Metabolism > Amino acid metabolism
